Organism: Setaria viridis

Inferred computationally, by protein orthology, from the curated rice pathway; names of forms and residue numbers follow that pathway's proteins.

Steps in order:

Step 1. L-serine->ethanolamine+CO2
L-Ser -> ETA + CO2
Location: cytosol
Enzyme or catalyst: LOC117857144, carboxy-lyase activity (EC 4.1.1)
Where:
  L-Ser = L-serine zwitterion
  ETA = ethanolaminium(1+)
Followed by: step 2

Step 2. ethanolamine+ATP->phosphoryl-ethanolamine+ADP
ETA + ATP -> PETA + ADP
Location: cytosol
Enzyme or catalyst: Ethanolamine kinase, ethanolamine kinase activity (EC 2.7.1.82)
Where:
  PETA = O-phosphoethanolamine
  Ethanolamine kinase = any of LOC117849963, LOC117855115, LOC117854624, LOC117844987
Followed by: step 3

Step 3. phosphoryl-ethanolamine+SAM->N-methylethanolamine phosphate+SAH
PETA + AdoMet -> N-methylethanolamine phosphate + AdoHcy
Location: cytosol
Where:
  AdoMet = S-adenosyl-L-methionine zwitterion
  AdoHcy = S-adenosyl-L-homocysteine zwitterion
Followed by: step 4

Step 4. N-methylethanolamine phosphate+SAM->N-dimethylethanolamine phosphate+SAH
N-methylethanolamine phosphate + AdoMet -> N,N-dimethylethanolamine phosphate + AdoHcy
Location: cytosol
Enzyme or catalyst: Phosphoethanolamine N-methyltransferase, phosphoethanolamine N-methyltransferase activity (EC 2.1.1.103)
Where:
  Phosphoethanolamine N-methyltransferase = any of LOC117848691, Homologues of Phosphoethanolamine N-methyltransferase
  Homologues of Phosphoethanolamine N-methyltransferase = any of LOC117854984, LOC117854985
Followed by: step 5

Step 5. N-dimethylethanolamine phosphate+SAM->phosphoryl-choline+SAH
N,N-dimethylethanolamine phosphate + AdoMet -> ChoP + AdoHcy
Location: cytosol
Where:
  ChoP = phosphocholine

Participating genes (8): LOC117844987, LOC117848691, LOC117849963, LOC117854624, LOC117854984, LOC117854985, LOC117855115, LOC117857144

Name of the pathway: Choline biosynthesis I
Plant Reactome R-SVI-1119556; GO: choline biosynthetic process (GO:0042425)

Part of: Fatty acid and lipid metabolism